Thiamine diphosphate biosynthesis in Azospirillum humicireducens

Class: Cofactor biosynthesis. Proteins placed by automatic annotation (unreviewed entries).

Sub-pathway: thiamine phosphate from 4-amino-2-methyl-5-diphosphomethylpyrimidine and 4-methyl-5-(2-phosphoethyl)-thiazole
Step 1 of 1: thiamine phosphate synthase (EC 2.5.1.3). Genes: thiE (A6A40_03325, A0A168Y1W8)
  2-[(2R,5Z)-2-carboxy-4-methylthiazol-5(2H)-ylidene]ethyl phosphate + 4-amino-2-methyl-5-(diphosphooxymethyl)pyrimidine + 2 H(+) = thiamine phosphate + CO2 + diphosphate [RHEA:47844]
  4-methyl-5-(2-phosphooxyethyl)-thiazole + 4-amino-2-methyl-5-(diphosphooxymethyl)pyrimidine + H(+) = thiamine phosphate + diphosphate [RHEA:22328]
  2-(2-carboxy-4-methylthiazol-5-yl)ethyl phosphate + 4-amino-2-methyl-5-(diphosphooxymethyl)pyrimidine + 2 H(+) = thiamine phosphate + CO2 + diphosphate [RHEA:47848]

Sub-pathway: thiamine diphosphate from thiamine phosphate
Step 1 of 1: thiamine-phosphate kinase (EC 2.7.4.16). Genes: thiL (A6A40_03590, A0A160JEA6)
  thiamine phosphate + ATP = thiamine diphosphate + ADP [RHEA:15913]

Not placed at a step:
Member: phosphomethylpyrimidine synthase (EC 4.1.99.17). Genes: thiC (A6A40_01585, A0A160JDC4)
  5-amino-1-(5-phospho-beta-D-ribosyl)imidazole + S-adenosyl-L-methionine = 4-amino-2-methyl-5-(phosphooxymethyl)pyrimidine + CO + 5'-deoxyadenosine + formate + L-methionine + 3 H(+) [RHEA:24840]
Member: thiazole synthase (EC 2.8.1.10). Genes: thiG (A6A40_01265, A0A161JGS5)
  [ThiS sulfur-carrier protein]-C-terminal-Gly-aminoethanethioate + 2-iminoacetate + 1-deoxy-D-xylulose 5-phosphate = [ThiS sulfur-carrier protein]-C-terminal Gly-Gly + 2-[(2R,5Z)-2-carboxy-4-methylthiazol-5(2H)-ylidene]ethyl phosphate + 2 H2O + H(+) [RHEA:26297]
Member: aminopyrimidine aminohydrolase (EC 3.5.99.2). Genes: tenA (A6A40_27200, A0A2R4VW23)
  4-amino-5-aminomethyl-2-methylpyrimidine + H2O = 4-amino-5-hydroxymethyl-2-methylpyrimidine + NH4(+) [RHEA:31799]
  thiamine + H2O = 5-(2-hydroxyethyl)-4-methylthiazole + 4-amino-5-hydroxymethyl-2-methylpyrimidine + H(+) [RHEA:17509]
Other members. Genes: thiO (A6A40_01275, A0A160JIM8), thiD (A6A40_12975, A0A160JJQ7)
